Path2Models BMID000000141716: genome-scale metabolic model of Nanoarchaeum equitans (strain Kin4-M)
Generated automatically from KEGG and MetaCyc with the SuBliMinaL Toolbox for the Path2Models project (PMID 24180668). The file also holds 279 placeholder transport steps without genes, one for each metabolite, which are not listed.

The model has 144 reactions, 504 metabolites and 113 genes. Metabolites by compartment: intracellular 238, extracellular 233, biomass 33.
The model assigns no subsystems; reactions are grouped by the KEGG pathway of their KEGG reaction, so a group may be only a fragment of its pathway. Arrows are two-way because the pipeline did not curate directions.

Subsystems (reactions, genes):
- Reactions with no subsystem: 32, 24
- Aminoacyl-tRNA biosynthesis: 25, 42
- Purine metabolism: 23, 30
- Pyrimidine metabolism: 22, 25
- Fatty acid biosynthesis: 8, 1
- Valine, leucine and isoleucine biosynthesis: 7, 1
- Valine, leucine and isoleucine degradation: 6, 1
- Alanine, aspartate and glutamate metabolism: 6, 1
- Nitrogen metabolism: 4, 1
- Glucosinolate biosynthesis: 3, 1
- Arginine and proline metabolism: 3, 2
- Phenylalanine, tyrosine and tryptophan biosynthesis: 3, 1
- Selenocompound metabolism: 3, 2
- Pyruvate metabolism: 3, 2
- Biosynthesis of unsaturated fatty acids: 2, 1
- D-Glutamine and D-glutamate metabolism: 2, 1
- Glutathione metabolism: 2, 1
- Nicotinate and nicotinamide metabolism: 2, 1
- Biotin metabolism: 2, 1
- N-Glycan biosynthesis: 2, 2
- One carbon pool by folate: 1, 1
- Pantothenate and CoA biosynthesis: 1, 1
- Taurine and hypotaurine metabolism: 1, 1
- Methane metabolism: 1, 1
- Carbon fixation pathways in prokaryotes: 1, 1
- Porphyrin and chlorophyll metabolism: 1, 2
- Streptomycin biosynthesis: 1, 1
- Polyketide sugar unit biosynthesis: 1, 1
- Glycolysis / Gluconeogenesis: 1, 2
- Thiamine metabolism: 1, 1
- Various types of N-glycan biosynthesis: 1, 1
- Glyoxylate and dicarboxylate metabolism: 1, 1
- Lysine biosynthesis: 1, 2

Biomass reaction BIOMASS_REACTION: glycine + L-tyrosine zwitterion + L-aspartate(1-) + L-lysinium(1+) + L-threonine zwitterion + L-isoleucine zwitterion + L-leucine zwitterion + L-valine zwitterion + L-argininium(1+) + L-asparagine zwitterion + glutamate(1-) + L-glutamine zwitterion + L-proline + L-histidine zwitterion + L-alanine zwitterion + L-serine + L-cysteine zwitterion + L-methionine zwitterion + L-phenylalanine + L-tryptophan zwitterion + AMP + GMP(3-) + CMP + UMP(2-) + dAMP + dGMP(2-) + dCMP(2-) + dTMP + glycogen + ATP => ADP + phosphate + biomass